Pathway: Ether lipid metabolism - Enterobacter mori
KEGG pathway emor00565
Organism: Enterobacter mori (Prokaryotes > Bacteria > Enterobacteria > Enterobacter)
The steps and any description are KEGG's general ones. This genome's genes are matched to them by orthology.
Class: Metabolism > Lipid metabolism

[Reactions]
- O-1-Alk-1-enyl-2-acyl-sn-glycero-3-phosphoethanolamine => 1-(1-Alkenyl)-sn-glycero-3-phosphoethanolamine. O-1-Alk-1-enyl-2-acyl-sn-glycero-3-phosphoethanolamine + H2O <=> 1-(1-Alkenyl)-sn-glycero-3-phosphoethanolamine + Carboxylate (R07379, EC 3.1.1.4). Catalysed by phospholipase A1/A2: pldA (L6Y89_00805).
- 1-Radyl-2-acyl-sn-glycero-3-phosphocholine => 1-Organyl-2-lyso-sn-glycero-3-phosphocholine. 1-Radyl-2-acyl-sn-glycero-3-phosphocholine + H2O <=> 1-Organyl-2-lyso-sn-glycero-3-phosphocholine + Carboxylate (R07387, EC 3.1.1.4). Catalysed by phospholipase A1/A2: pldA.
